Butanoate metabolism - Streptomyces rubrolavendulae
KEGG pathway srn00650
Organism: Streptomyces rubrolavendulae (Prokaryotes > Bacteria > Actinomycetota > Streptomyces)
Derived from the reference map by orthology, which does not show that the pathway is active here.
Class: Metabolism > Carbohydrate metabolism

GABA (gamma-Aminobutyrate) shunt (module M00027, partly present):
(1) L-Glutamate => 4-Aminobutanoate. Reaction R00261. No gene is listed for this step.
(2) 4-Aminobutanoate <=> Succinate semialdehyde. 4-Aminobutanoate + 2-Oxoglutarate <=> Succinate semialdehyde + L-Glutamate (R01648, EC 2.6.1.19). Catalysed by 4-aminobutyrate aminotransferase: argD_2 (A4G23_04881); 4-aminobutyrate aminotransferase / (S)-3-amino-2-methylpropionate transaminase / 5-aminovalerate transaminase: gabT (A4G23_04212). Alternatively: 4-Aminobutanoate + Pyruvate <=> Succinate semialdehyde + L-Alanine (R10178, EC 2.6.1.96). Catalysed by 4-aminobutyrate---pyruvate transaminase: bioK_3 (A4G23_04201).
(3) Succinate semialdehyde => Succinate. Succinate semialdehyde + NAD+ + H2O <=> Succinate + NADH + H+ (R00713, EC 1.2.1.16). Catalysed by succinate-semialdehyde dehydrogenase / glutarate-semialdehyde dehydrogenase: gabD1 (A4G23_00148), gabD2 (A4G23_03452). Alternatively: Succinate semialdehyde + NADP+ + H2O <=> Succinate + NADPH + H+ (R00714, EC 1.2.1.16, 1.2.1.79). Catalysed by succinate-semialdehyde dehydrogenase / glutarate-semialdehyde dehydrogenase: gabD1, gabD2.

Ketone body biosynthesis, acetyl-CoA => acetoacetate/3-hydroxybutyrate/acetone (module M00088, partly present):
(1) Acetyl-CoA <=> Acetoacetyl-CoA. 2 Acetyl-CoA <=> CoA + Acetoacetyl-CoA (R00238, EC 2.3.1.9). Catalysed by acetyl-CoA C-acetyltransferase: thlA (A4G23_02103), A4G23_03987, fadA (A4G23_05009).
(2) Acetoacetyl-CoA + Acetyl-CoA => (S)-3-Hydroxy-3-methylglutaryl-CoA. Reaction R01978. No gene is listed for this step.
(3) (S)-3-Hydroxy-3-methylglutaryl-CoA => Acetoacetate + Acetyl-CoA. (S)-3-Hydroxy-3-methylglutaryl-CoA <=> Acetyl-CoA + Acetoacetate (R01360, EC 4.1.3.4). Catalysed by hydroxymethylglutaryl-CoA lyase: yngG (A4G23_01830).
(4) Acetoacetate <=> (R)-3-Hydroxybutanoate. (R)-3-Hydroxybutanoate + NAD+ <=> Acetoacetate + NADH + H+ (R01361, EC 1.1.1.30). Catalysed by 3-hydroxybutyrate dehydrogenase: bdhA (A4G23_05381).
(5) From the product of step 3: Acetoacetate => Acetone. Reaction R01366. No gene is listed for this step.

Further reactions:
* Acetoacetate => Acetoacetyl-CoA. ATP + Acetoacetate + CoA <=> AMP + Diphosphate + Acetoacetyl-CoA (R01357, EC 6.2.1.16). Catalysed by acetoacetyl-CoA synthetase: acsA_1 (A4G23_00643).
* Propan-2-ol <=> Acetone. Propan-2-ol + NAD+ <=> Acetone + NADH + H+ (R10703, EC 1.1.1.-). Catalysed by alcohol dehydrogenase: yjmD (A4G23_05165).
* Succinate <=> Fumarate. Quinone + Succinate <=> Hydroquinone + Fumarate (R02164, EC 1.3.5.1). Catalysed by succinate dehydrogenase flavoprotein subunit: sdhA (A4G23_03521), frdA (A4G23_05234); succinate dehydrogenase iron-sulfur subunit: sdhB (A4G23_03520), frdB (A4G23_05235); succinate dehydrogenase cytochrome b subunit: A4G23_03523, A4G23_05233; succinate dehydrogenase membrane anchor subunit: A4G23_03522.
* Pyruvate => (S)-2-Acetolactate. (S)-2-Acetolactate + CO2 <=> 2 Pyruvate (R00226, EC 2.2.1.6). Catalysed by acetolactate synthase I/II/III large subunit: ilvB (A4G23_01807), ilvB1 (A4G23_04073); acetolactate synthase I/III small subunit: ilvH (A4G23_04074).
* Pyruvate => Acetyl-CoA. 2 Reduced ferredoxin + Acetyl-CoA + CO2 + 2 H+ <=> 2 Oxidized ferredoxin + Pyruvate + CoA (R01196, EC 1.2.7.11). Catalysed by 2-oxoglutarate/2-oxoacid ferredoxin oxidoreductase subunit alpha: korA (A4G23_03280); 2-oxoglutarate/2-oxoacid ferredoxin oxidoreductase subunit beta: korB (A4G23_03279).
* Crotonoyl-CoA <=> (S)-3-Hydroxybutanoyl-CoA. (S)-3-Hydroxybutanoyl-CoA <=> Crotonoyl-CoA + H2O (R03026, EC 4.2.1.17). Catalysed by enoyl-CoA hydratase: echA8 (A4G23_04028); 3-hydroxyacyl-CoA dehydrogenase / enoyl-CoA hydratase / 3-hydroxybutyryl-CoA epimerase: fadJ_2 (A4G23_05010).
* (S)-3-Hydroxybutanoyl-CoA <=> Acetoacetyl-CoA. (S)-3-Hydroxybutanoyl-CoA + NAD+ <=> Acetoacetyl-CoA + NADH + H+ (R01975, EC 1.1.1.35). Catalysed by 3-hydroxyacyl-CoA dehydrogenase / enoyl-CoA hydratase / 3-hydroxybutyryl-CoA epimerase: fadJ_2.
* (S)-3-Hydroxybutanoyl-CoA <=> Acetoacetyl-CoA. (S)-3-Hydroxybutanoyl-CoA + NADP+ <=> Acetoacetyl-CoA + NADPH + H+ (R01976, EC 1.1.1.157). Catalysed by 3-hydroxybutyryl-CoA dehydrogenase: fadB2_1 (A4G23_00835), paaH (A4G23_02694), fadB2_2 (A4G23_03973), mmgB (A4G23_04919).
* (S)-3-Hydroxybutanoyl-CoA <=> (R)-3-Hydroxybutanoyl-CoA (R03276, EC 5.1.2.3). Catalysed by 3-hydroxyacyl-CoA dehydrogenase / enoyl-CoA hydratase / 3-hydroxybutyryl-CoA epimerase: fadJ_2.
* Crotonoyl-CoA => Butanoyl-CoA. Butanoyl-CoA + NADP+ <=> Crotonoyl-CoA + NADPH + H+ (R09738, EC 1.3.1.86). Catalysed by crotonyl-CoA reductase: ccr (A4G23_04917).

Compounds on the reference map, across all species:
Pyruvate; Acetyl-CoA; L-Glutamate; 2-Oxoglutarate; Succinate; Succinyl-CoA; Fumarate; Methanol; Butanoyl-CoA; Acetoacetate; Acetone; Succinate semialdehyde; Butanoic acid; Acetoacetyl-CoA; 4-Aminobutanoate; (S)-3-Hydroxy-3-methylglutaryl-CoA; (R)-Malate; Diacetyl; (R)-Acetoin; Crotonoyl-CoA; 4-Hydroxybutanoic acid; (R)-3-Hydroxybutanoate; (S)-3-Hydroxybutanoyl-CoA; Maleic acid; Butanal; (S)-Acetoin; Propan-2-ol; Vinylacetyl-CoA; Glutaconyl-1-CoA; Butanoylphosphate; 2-Hydroxyglutarate; (R,R)-Butane-2,3-diol; (S,S)-Butane-2,3-diol; 2-Hydroxyglutaryl-CoA; (R)-3-Hydroxybutanoyl-CoA; (R)-3-((R)-3-Hydroxybutanoyloxy)butanoate; (S)-2-Acetolactate; 1-Butanol; Poly-beta-hydroxybutyrate; 3-Butynoate; 3-Butyn-1-al; 3-Butyn-1-ol; 4-Hydroxybutyryl-CoA; Methyl acetate; meso-2,3-Butanediol; Propane; Butane

Related pathways:
* Glycolysis / Gluconeogenesis; Citrate cycle (TCA cycle); Alanine, aspartate and glutamate metabolism; Arginine and proline metabolism; Pyruvate metabolism; Vitamin B6 metabolism
